Glutathione metabolism - Glutamicibacter ectropisis
KEGG pathway gey00480
Organism: Glutamicibacter ectropisis (Prokaryotes > Bacteria > Actinomycetota > Glutamicibacter)
The steps and any description are KEGG's general ones. This genome's genes are matched to them by orthology.
Only part of this genome's gene assignments is listed here.
Class: Metabolism > Metabolism of other amino acids

[Reactions]
* Cys-Gly => Glycine + L-Cysteine. Cys-Gly + H2O <=> L-Cysteine + Glycine (R00899, EC 3.4.11.2). Catalysed by aminopeptidase N: pepN (QMQ05_07820), pepN (QMQ05_09175).
* R-S-Cysteinylglycine => S-Substituted L-cysteine + Glycine. R-S-Cysteinylglycine + H2O <=> S-Substituted L-cysteine + Glycine (R04951, EC 3.4.11.2). Catalysed by aminopeptidase N: pepN.
* NADP+ => NADPH. Isocitrate + NADP+ <=> 2-Oxoglutarate + CO2 + NADPH + H+ (R00267, EC 1.1.1.42). Catalysed by isocitrate dehydrogenase: QMQ05_03200.
* NADP+ => NADPH. 6-Phospho-D-gluconate + NADP+ <=> D-Ribulose 5-phosphate + CO2 + NADPH + H+ (R01528, EC 1.1.1.44). Catalysed by 6-phosphogluconate dehydrogenase: gndA (QMQ05_07585).
* NADP+ => NADPH. beta-D-Glucose 6-phosphate + NADP+ <=> D-Glucono-1,5-lactone 6-phosphate + NADPH + H+ (R02736, EC 1.1.1.363, 1.1.1.49). Catalysed by glucose-6-phosphate 1-dehydrogenase: zwf (QMQ05_09350).
